CDP-diacylglycerol biosynthesis in Drosophila simulans

Class: Phospholipid metabolism. Proteins placed by automatic annotation (unreviewed entries).

Sub-pathway: CDP-diacylglycerol from sn-glycerol 3-phosphate
Step 3 of 3: phosphatidate cytidylyltransferase (EC 2.7.7.41). Genes: Dsim\GD14055 (Dsim_GD14055, B4QLI4), Dsim\GD18981 (Dsim_GD18981, B4QZ75)
  a 1,2-diacyl-sn-glycero-3-phosphate + CTP + H(+) = a CDP-1,2-diacyl-sn-glycerol + diphosphate [RHEA:16229]
